Organism: Salinivirga cyanobacteriivorans. Proteins placed by automatic annotation (unreviewed entries).

Sub-pathway: thiamine diphosphate from thiamine phosphate
Step 1 of 1: thiamine-phosphate kinase (EC 2.7.4.16). Genes: thiL (L21SP5_02174, A0A0S2I0D7)
  thiamine phosphate + ATP = thiamine diphosphate + ADP [RHEA:15913]

Pathway: thiamine diphosphate biosynthesis (cofactor biosynthesis) in Salinivirga cyanobacteriivorans.
